Nitrogen metabolism - Aquimarina muelleri
KEGG pathway amue00910
Organism: Aquimarina muelleri (Prokaryotes > Bacteria > Bacteroidota > Aquimarina)
Projected from a reference pathway through KEGG orthologs, so not all of it need apply to this organism.
Only part of this genome's gene assignments is listed here.
Class: Metabolism > Energy metabolism

Denitrification, nitrate => nitrogen (module M00529, complete in this genome):
(1) Nitrate <=> Nitrite. Reaction R00798.
(2) Nitrite => Nitric oxide. Nitric oxide + H2O + Ferricytochrome c <=> Nitrite + Ferrocytochrome c + H+ (R00783, EC 1.7.2.1). Catalysed by nitrite reductase (NO-forming): nirK (ACSTS3_10325). Alternatively: Nitric oxide + H2O + Oxidized azurin <=> Nitrite + Reduced azurin + H+ (R00785, EC 1.7.2.1). Catalysed by nitrite reductase (NO-forming): nirK.
(3) Nitric oxide => Nitrous oxide. Reaction R00294.
(4) Nitrous oxide => Nitrogen. Nitrogen + 2 Ferricytochrome c + H2O <=> Nitrous oxide + 2 Ferrocytochrome c + 2 H+ (R02804, EC 1.7.2.4). Catalysed by nitrous-oxide reductase: nosZ (ACSTS3_10355).

Further reactions:
  L-Glutamine => L-Glutamate. 2 L-Glutamate + 2 Oxidized ferredoxin <=> L-Glutamine + 2-Oxoglutarate + 2 Reduced ferredoxin + 2 H+ (R00021, EC 1.4.7.1). Catalysed by glutamate synthase (ferredoxin): gltB (ACSTS3_04090).
  L-Glutamate <=> Ammonia. L-Glutamate + NADP+ + H2O <=> 2-Oxoglutarate + Ammonia + NADPH + H+ (R00248, EC 1.4.1.4). Catalysed by glutamate dehydrogenase (NADP+): gdhA (ACSTS3_16635).

Modules complete in this genome:
  Denitrification, nitrate => nitrogen (M00529)
